# PH01000029G2070 targets

Organism: Phyllostachys heterocycla
Source: PlantRegMap
Method: promoter motif matches that lie in conserved elements or pass the FunTFBS conservation filter

Targets with a functional binding site (FunTFBS) (49):
PH01001446G0210, PH01001993G0120, PH01000560G0740, PH01000426G0650, PH01000042G2190, PH01001740G0260, PH01002739G0330, PH01001814G0430, PH01000580G0020, PH01000428G0370, PH01000411G0510, PH01001098G0440, PH01000314G0470, PH01000132G0430, PH01000049G0030, PH01004598G0010, PH01001139G0250, PH01000262G1270, PH01005293G0040, PH01000810G0780, PH01000290G0740, PH01001113G0110, PH01001153G0100, PH01000338G0170, PH01005362G0110,
PH01000062G0590, PH01001230G0370, PH01000114G0970, PH01003422G0170, PH01003763G0110, PH01000002G3060, PH01000135G1210, PH01000894G0160, PH01001036G0580, PH01000002G3050, PH01002561G0240, PH01001255G0050, PH01000631G0540, PH01004045G0170, PH01002230G0220, PH01002392G0160, PH01001659G0260, PH01000033G1800, PH01001119G0310, PH01000069G0750, PH01002146G0170, PH01001763G0090, PH01001083G0060, PH01000922G0150

Targets with a motif in a conserved element (73):
PH01000049G2360, PH01000114G0030, PH01001382G0170, PH01002440G0180, PH01000355G0090, PH01003660G0030, PH01000666G0360, PH01000014G1430, PH01003320G0070, PH01000650G0610, PH01001425G0460, PH01002686G0200, PH01003904G0130, PH01000386G0730, PH01000603G0050, PH01000479G0310, PH01002656G0020, PH01000600G0380, PH01001592G0030, PH01005355G0010, PH01000049G1650, PH01000019G0150, PH01000605G0690, PH01000004G4470, PH01001498G0080,
PH01002076G0320, PH01004502G0160, PH01002445G0270, PH01000614G0160, PH01000653G0090, PH01001295G0520, PH01000022G0660, PH01000011G2670, PH01004885G0050, PH01000352G0100, PH01000264G1180, PH01004437G0120, PH01000225G1470, PH01003798G0070, PH01002764G0170, PH01000005G2890, PH01000154G1220, PH01002557G0090, PH01000002G4250, PH01000283G0400, PH01000012G1900, PH01000359G0930, PH01000323G0500, PH01001175G0040, PH01000531G0200,
PH01000054G1710, PH01001546G0300, PH01000871G0250, PH01000322G0510, PH01000721G0380, PH01000656G0690, PH01000085G0420, PH01003370G0010, PH01000853G0020, PH01003475G0030, PH01000053G1380, PH01000493G0150, PH01000143G0730, PH01000343G0410, PH01001382G0160, PH01000871G0650, PH01001141G0100, PH01000003G0060, PH01000000G0960, PH01000325G0810, PH01001182G0420, PH01000951G0320, PH01003491G0110
